Isopentenyl diphosphate biosynthesis via DXP pathway in Parahoeflea halophila

Class: Isoprenoid biosynthesis. Proteins placed by automatic annotation (unreviewed entries).

Sub-pathway: isopentenyl diphosphate from 1-deoxy-D-xylulose 5-phosphate
Step 1 of 6: 1-deoxy-D-xylulose-5-phosphate reductoisomerase (EC 1.1.1.267). Genes: dxr (SAMN05877838_1562, A0A286I9F0)
  2-C-methyl-D-erythritol 4-phosphate + NADP(+) = 1-deoxy-D-xylulose 5-phosphate + NADPH + H(+) [RHEA:13717]
Step 2 of 6: 2-C-methyl-D-erythritol 4-phosphate cytidylyltransferase (EC 2.7.7.60). Genes: ispD (SAMN05877838_3392, A0A286IEC3)
  2-C-methyl-D-erythritol 4-phosphate + CTP + H(+) = 4-CDP-2-C-methyl-D-erythritol + diphosphate [RHEA:13429]
Step 3 of 6: 4-(cytidine 5'-diphospho)-2-C-methyl-D-erythritol kinase (EC 2.7.1.148). Genes: ispE (SAMN05877838_2625, A0A286ICD6)
  4-CDP-2-C-methyl-D-erythritol + ATP = 4-CDP-2-C-methyl-D-erythritol 2-phosphate + ADP + H(+) [RHEA:18437]
Step 5 of 6: (E)-4-hydroxy-3-methylbut-2-enyl-diphosphate synthase (flavodoxin) (EC 1.17.7.3). Genes: ispG (SAMN05877838_1622, A0A286I9K8)
  (2E)-4-hydroxy-3-methylbut-2-enyl diphosphate + oxidized [flavodoxin] + H2O + 2 H(+) = 2-C-methyl-D-erythritol 2,4-cyclic diphosphate + reduced [flavodoxin] [RHEA:43604]
Step 6 of 6: 4-hydroxy-3-methylbut-2-enyl diphosphate reductase (EC 1.17.7.4). Genes: ispH (SAMN05877838_2563, A0A286IC35)
  isopentenyl diphosphate + 2 oxidized [2Fe-2S]-[ferredoxin] + H2O = (2E)-4-hydroxy-3-methylbut-2-enyl diphosphate + 2 reduced [2Fe-2S]-[ferredoxin] + 2 H(+) [RHEA:24488]
  dimethylallyl diphosphate + 2 oxidized [2Fe-2S]-[ferredoxin] + H2O = (2E)-4-hydroxy-3-methylbut-2-enyl diphosphate + 2 reduced [2Fe-2S]-[ferredoxin] + 2 H(+) [RHEA:24825]
